Organism: Candidatus Nitrospira nitrificans. Proteins placed by automatic annotation (unreviewed entries).

Sub-pathway: phenylpyruvate from prephenate
Step 1 of 1: prephenate dehydratase (EC 4.2.1.51); chorismate mutase (EC 5.4.99.5). Genes: pheA (COMA2_20363, A0A0S4LGD4)
  prephenate + H(+) = 3-phenylpyruvate + CO2 + H2O [RHEA:21648]
  chorismate = prephenate [RHEA:13897]

Pathway: L-phenylalanine biosynthesis (amino-acid biosynthesis) in Candidatus Nitrospira nitrificans.
